One subsystem of EMBL GEMs Streptomyces rimosus subsp rimosus NRRL ISP 5260, a genome-scale metabolic model of Streptomyces rimosus subsp rimosus NRRL ISP 5260: 20 reactions and 33 genes.
The model file names no subsystems; reactions are grouped by the subsystem or pathway that their identifiers have in BiGG, VMH, KEGG or MetaCyc, so a group may be only a fragment of its pathway.

- ATP [cytosol] + H2O [cytosol] + Calcium [extracellular space] → ADP [cytosol] + Calcium [cytosol] + H+ [cytosol] + Phosphate [cytosol]. Calcium transport via ABC system (EC 3.6.3.8), encoded by WP_003980519.1.
- 2 H+ [cytosol] + Ubiquinone-8 [cytosol] + Formate [periplasm] → Ubiquinol-8 [cytosol] + CO2 [periplasm] + H+ [periplasm]. Formate dehydrogenase (quinone-8) (periplasm), encoded by WP_003982142.1 and WP_003985271.1.
- Ubiquinone-8 [cytosol] + D-Glucose [periplasm] + H2O [periplasm] → Ubiquinol-8 [cytosol] + D-Gluconate [periplasm] + H+ [periplasm]. Glucose dehydrogenase (ubiquinone-8 as acceptor) (periplasm), encoded by WP_030179084.1.
- L-Lactate + Ubiquinone-8 → Pyruvate + Ubiquinol-8 in the cytosol. L-Lactate dehydrogenase (ubiquinone) (EC 1.1.2.3), encoded by WP_003980425.1 or (WP_003981117.1 and WP_003981118.1 and WP_003981119.1).
- H2O + Pyruvate + Ubiquinone-8 → Acetate + CO2 + Ubiquinol-8 in the cytosol. Pyruvate oxidase, encoded by WP_003983310.1 or WP_003986700.1.
- H+ + NADH + Ubiquinone-8 → NAD+ + Ubiquinol-8 in the cytosol. NADH dehydrogenase (ubiquinone-8 ), encoded by WP_003982072.1 or WP_078575655.1.
- 2-Demethylmenaquinone 8 + H+ + NADH → 2-Demethylmenaquinol 8 + NAD+ in the cytosol. NADH dehydrogenase (demethylmenaquinone-8 & 0 protons), encoded by WP_003982072.1.
- H+ + NADPH + Ubiquinone-8 → NADP+ + Ubiquinol-8 in the cytosol. NADPH Quinone Reductase (Ubiquinone-8), encoded by WP_003986399.1 or WP_030190335.1.
- 2-Demethylmenaquinone 8 + H+ + NADPH → 2-Demethylmenaquinol 8 + NADP+ in the cytosol. NADPH Quinone Reductase (2-Demethylmenaquinone-8), encoded by WP_003986399.1.
- 2 H+ [cytosol] + Nitrate [cytosol] + Ubiquinol-8 [cytosol] → H2O [cytosol] + Nitrite [cytosol] + Ubiquinone-8 [cytosol] + 2 H+ [extracellular space]. Nitrate reductase (Ubiquinol-8), encoded by WP_003983818.1 and WP_003983819.1 and WP_003983821.1 and WP_003983822.1.
- 5 H+ + 3 NADH + Nitrite → 2 H2O + 3 NAD+ + Ammonium in the cytosol. Nitrite Reductase (NADH) (EC 1.7.1.4), encoded by WP_003980711.1 and WP_003980713.1 and WP_003983651.1.
- H+ + NADPH + Ubiquinone → NADP+ + Ubiquinol in the cytosol. QRr, encoded by WP_003980335.1.
- H+ + NADPH + Oxidized thioredoxin → NADP+ + Reduced thioredoxin in the cytosol. Thioredoxin reductase (NADPH) (EC 1.8.1.9), encoded by WP_003978873.1 or WP_003981645.1 or WP_030183116.1.
- 2 H+ [cytosol] + 2 Ferricytochrome c [cytosol] + Ubiquinol [cytosol] → 2 H+ [extracellular space] + 2 Ferrocytochrome c C42H53FeN8O6S2 [cytosol] + Ubiquinone [cytosol]. CYO1a, encoded by WP_003982404.1 and WP_003982407.1 and WP_030180200.1.
- 0.5 O2 + 2 Ferrocytochrome c C42H53FeN8O6S2 → H2O + 2 Ferricytochrome c in the cytosol. CYO1b, encoded by WP_003982397.1 and WP_003982398.1 and WP_003982402.1 and WP_078575650.1.
- 2 H+ [cytosol] + Menaquinone 8 [cytosol] + Formate [periplasm] → Menaquinol 8 [cytosol] + CO2 [periplasm] + H+ [periplasm]. Formate Dehydrogenase (menaquinone-8) (periplasm), encoded by WP_003982142.1 and WP_003985271.1.
- 2 H+ [cytosol] + Menaquinol 8 [cytosol] + Nitrate [cytosol] → H2O [cytosol] + Menaquinone 8 [cytosol] + Nitrite [cytosol] + 2 H+ [extracellular space]. Nitrate reductase (Menaquinol-8), encoded by WP_003983818.1 and WP_003983819.1 and WP_003983821.1 and WP_003983822.1.
- L-Lactate + Menaquinone 8 → Menaquinol 8 + Pyruvate in the cytosol. L-Lactate dehydrogenase (menaquinone) (EC 1.1.2.3), encoded by WP_003980425.1 or (WP_003981117.1 and WP_003981118.1 and WP_003981119.1).
- H+ + Menaquinone 8 + NADH → Menaquinol 8 + NAD+ in the cytosol. NADH dehydrogenase (menaquinone-8 & 0 protons), encoded by WP_003982072.1 or WP_003984646.1.
- H+ + Menaquinone 8 + NADPH → Menaquinol 8 + NADP+ in the cytosol. NADPH Quinone Reductase (Menaquinone-8), encoded by WP_003984646.1 or WP_003986399.1.

Genes: WP_003980519.1, WP_003982404.1, WP_003982407.1, WP_030180200.1, WP_003982397.1, WP_003982398.1, WP_003982402.1, WP_078575650.1, WP_003982142.1, WP_003985271.1, WP_030179084.1, WP_003980425.1, WP_003981117.1, WP_003981118.1, WP_003981119.1, WP_003982072.1, WP_003984646.1, WP_078575655.1, WP_003986399.1, WP_030190335.1, WP_003983818.1, WP_003983819.1, WP_003983821.1, WP_003983822.1, WP_003980711.1, WP_003980713.1, WP_003983651.1, WP_003983310.1, WP_003986700.1, WP_003980335.1, WP_003978873.1, WP_003981645.1, WP_030183116.1

Subsystem: Oxidative Phosphorylation